Alanine, aspartate and glutamate metabolism in unclassified Bacteroidales (metagenomic species pangenome msp_0743)
Subsystem of Gut microbiome atlas model msp_0743, a genome-scale metabolic model of unclassified Bacteroidales (metagenomic species pangenome msp_0743). It holds 13 reactions.
The model file names no subsystems; reactions are grouped by the subsystem or pathway that their identifiers have in BiGG, VMH, KEGG or MetaCyc, so a group may be only a fragment of its pathway.

- NADPH + NH3 + 2-Oxoglutarate + H+ -> H2O + NADP + L-Glutamate in the cytosol. L-Glutamate:NADP+ oxidoreductase (deaminating) (EC 1.4.1.3, 1.4.1.4), no gene assigned.
- ATP + NH3 + L-Glutamate -> ADP + Phosphate + L-Glutamine + H+ in the cytosol. L-Glutamate:ammonia ligase (ADP-forming) (EC 6.3.1.2), no gene assigned.
- NADPH + 2-Oxoglutarate + L-Glutamine + H+ -> NADP + 2 L-Glutamate in the cytosol. L-Glutamate:NADP+ oxidoreductase (transaminating) (EC 1.4.1.13), no gene assigned.
- 2-Oxoglutarate + L-Aspartate <-> L-Glutamate + Oxaloacetate in the cytosol. L-Aspartate:2-oxoglutarate aminotransferase (EC 2.6.1.1), no gene assigned.
- 2-Oxoglutarate + GABA <-> L-Glutamate + 4-Oxobutanoate in the cytosol. 4-Aminobutanoate:2-oxoglutarate aminotransferase (EC 2.6.1.19), no gene assigned.
- H2O + L-Glutamine -> NH3 + L-Glutamate in the cytosol. L-Glutamine amidohydrolase (EC 3.5.1.2, 3.5.1.38, 6.3.5.5), no gene assigned.
- L-Glutamine + D-fructose-6-phosphate -> L-Glutamate + D-Glucosamine phosphate in the cytosol. L-Glutamine:D-fructose-6-phosphate aminotransferase (hexose (EC 2.6.1.16), no gene assigned.
- ATP + NH3 + L-Aspartate -> PPi + AMP + L-Asparagine in the cytosol. L-Aspartate:ammonia ligase (AMP-forming) (EC 6.3.1.1), no gene assigned.
- H2O + L-Asparagine -> NH3 + L-Aspartate in the cytosol. L-Asparagine amidohydrolase (EC 3.5.1.1, 3.5.1.38), no gene assigned.
- L-Aspartate -> NH3 + Fumarate in the cytosol. L-Aspartate ammonia-lyase (EC 3.5.1.38, 4.3.1.1), no gene assigned.
- L-Aspartate <-> D-Aspartate in the cytosol. L-Aspartate racemase (EC 5.1.1.13), no gene assigned.
- ATP + L-Aspartate + Citrulline <-> PPi + AMP + L-Argininosuccinate in the cytosol. L-Citrulline:L-aspartate ligase (AMP-forming) (EC 6.3.4.5), no gene assigned.
- L-Argininosuccinate -> L-Arginine + Fumarate in the cytosol. N-(L-Argininosuccinate) arginie-lyase (EC 4.3.2.1), no gene assigned.